Organism: Candidatus Gullanella endobia. Proteins placed by automatic annotation (unreviewed entries).

Sub-pathway: 3-deoxy-D-manno-octulosonate from D-ribulose 5-phosphate
Step 2 of 3: 3-deoxy-8-phosphooctulonate synthase (EC 2.5.1.55). Genes: kdsA (FVIR_GE00112, A0A143WQB7)
  D-arabinose 5-phosphate + phosphoenolpyruvate + H2O = 3-deoxy-alpha-D-manno-2-octulosonate-8-phosphate + phosphate [RHEA:14053]

Pathway: 3-deoxy-D-manno-octulosonate biosynthesis (carbohydrate biosynthesis) in Candidatus Gullanella endobia.
